# Histidine metabolism - Notechis scutatus (mainland tiger snake)
KEGG pathway nss00340
Organism: Notechis scutatus (mainland tiger snake) (Eukaryotes > Animals > Reptiles > Squamata)
The steps and any description are KEGG's general ones. This genome's genes are matched to them by orthology.
Class: Metabolism > Amino acid metabolism

[Histidine degradation, histidine => N-formiminoglutamate => glutamate (module M00045, complete in this genome)]
1. L-Histidine => Urocanate. L-Histidine <=> Urocanate + Ammonia (R01168, EC 4.3.1.3). Catalysed by histidine ammonia-lyase: HAL (113431725).
2. Urocanate => 4-Imidazolone-5-propanoate. 4-Imidazolone-5-propanoate <=> Urocanate + H2O (R02914, EC 4.2.1.49). Catalysed by urocanate hydratase: UROC1 (113419052).
3. 4-Imidazolone-5-propanoate => N-Formimino-L-glutamate. 4-Imidazolone-5-propanoate + H2O <=> N-Formimino-L-glutamate (R02288, EC 3.5.2.7). Catalysed by imidazolonepropionase: AMDHD1 (113431736).
4. N-Formimino-L-glutamate => N-Formyl-L-glutamate. Reaction R02286. No gene is listed for this step.
5. N-Formyl-L-glutamate => L-Glutamate. Reaction R00525. No gene is listed for this step.
Alternative to steps 4-5: N-Formimino-L-glutamate <=> L-Glutamate. 5-Formiminotetrahydrofolate + L-Glutamate <=> Tetrahydrofolate + N-Formimino-L-glutamate (R02287, EC 2.1.2.5). Catalysed by glutamate formiminotransferase / formiminotetrahydrofolate cyclodeaminase: FTCD (113419567).

[Further reactions]
N(pi)-Methyl-L-histidine => beta-Alanyl-N(pi)-methyl-L-histidine. ATP + N(pi)-Methyl-L-histidine + beta-Alanine <=> ADP + Orthophosphate + beta-Alanyl-N(pi)-methyl-L-histidine (R03286, EC 6.3.2.11). Catalysed by carnosine synthase: CARNS1 (113410868).
beta-Alanyl-N(pi)-methyl-L-histidine => N(pi)-Methyl-L-histidine. beta-Alanyl-N(pi)-methyl-L-histidine + H2O <=> beta-Alanine + N(pi)-Methyl-L-histidine (R03288, EC 3.4.13.20). Catalysed by beta-Ala-His dipeptidase: CNDP1 (113413564).
Imidazole-4-acetaldehyde => Imidazole-4-acetate. Imidazole-4-acetaldehyde + NAD+ + H2O <=> Imidazole-4-acetate + NADH + H+ (R04065, EC 1.2.1.3). Catalysed by aldehyde dehydrogenase (NAD+): ALDH2 (113426800), ALDH16A1 (113418544); aldehyde dehydrogenase family 9 member A1: 113425065, ALDH9A1 (113425084); aldehyde dehydrogenase family 7 member A1: ALDH7A1 (113416103).
N-Formyl-L-aspartate => L-Aspartate. N-Formyl-L-aspartate + H2O <=> Formate + L-Aspartate (R00526, EC 3.5.1.15). Catalysed by aspartoacylase: ASPA (113426160).
L-Histidine => Carnosine. ATP + L-Histidine + beta-Alanine <=> ADP + Orthophosphate + Carnosine (R01164, EC 6.3.2.11). Catalysed by carnosine synthase: CARNS1.
Carnosine => L-Histidine. Carnosine + H2O <=> beta-Alanine + L-Histidine (R01166, EC 3.4.13.18, 3.4.13.20). Catalysed by beta-Ala-His dipeptidase: CNDP1; cytosolic nonspecific dipeptidase: CNDP2 (113413563).
L-Histidine => Histamine. L-Histidine <=> Histamine + CO2 (R01167, EC 4.1.1.22). Catalysed by histidine decarboxylase: HDC (113418335).
Histamine => Imidazole-4-acetaldehyde. Histamine + Oxygen + H2O <=> Imidazole-4-acetaldehyde + Ammonia + Hydrogen peroxide (R02150, EC 1.4.3.22). Catalysed by diamine oxidase: 113432327.
Histamine => N-Methylhistamine. S-Adenosyl-L-methionine + Histamine <=> S-Adenosyl-L-homocysteine + N-Methylhistamine (R02155, EC 2.1.1.8). Catalysed by histamine N-methyltransferase: HNMT (113415916).
N-Methylhistamine => Methylimidazole acetaldehyde. N-Methylhistamine + H2O + Oxygen <=> Methylimidazole acetaldehyde + Ammonia + Hydrogen peroxide (R04674, EC 1.4.3.22, 1.4.3.4). Catalysed by monoamine oxidase: 113416226, 113416271; diamine oxidase: 113432327.
Methylimidazole acetaldehyde => Methylimidazoleacetic acid. Methylimidazole acetaldehyde + NAD+ + H2O <=> Methylimidazoleacetic acid + NADH + H+ (R04996, EC 1.2.1.5). Catalysed by aldehyde dehydrogenase (NAD(P)+): 113410671, 113410703.
Carnosine => beta-Alanyl-N(pi)-methyl-L-histidine. S-Adenosyl-L-methionine + Carnosine <=> S-Adenosyl-L-homocysteine + beta-Alanyl-N(pi)-methyl-L-histidine (R02144, EC 2.1.1.22). Catalysed by carnosine N-methyltransferase: CARNMT1 (113417006).

[Compounds on the reference map, across all species]
L-Glutamate; 2-Oxoglutarate; L-Aspartate; 5-Phospho-alpha-D-ribose 1-diphosphate; L-Histidine; Carnosine; Histamine; N-Formimino-L-glutamate; Urocanate; L-Histidinol; N-Formyl-L-aspartate; N-Formyl-L-glutamate; L-Histidinol phosphate; N(pi)-Methyl-L-histidine; beta-Alanyl-N(pi)-methyl-L-histidine; 3-(Imidazol-4-yl)-2-oxopropyl phosphate; L-Histidinal; 1-(5-Phospho-D-ribosyl)-ATP; Phosphoribosyl-AMP; Imidazole-4-acetate; Imidazol-5-yl-pyruvate; N-Formimino-L-aspartate; 4-Imidazolone-5-propanoate; 1-(5-Phosphoribosyl)imidazole-4-acetate; D-erythro-1-(Imidazol-4-yl)glycerol 3-phosphate; 1-(5'-Phosphoribosyl)-5-amino-4-imidazolecarboxamide; 5-(5-Phospho-D-ribosylaminoformimino)-1-(5-phosphoribosyl)-imidazole-4-carboxamide; N-(5'-Phospho-D-1'-ribulosylformimino)-5-amino-1-(5''-phospho-D-ribosyl)-4-imidazolecarboxamide; N-Methylhistamine; Imidazole-4-acetaldehyde; (1-Ribosylimidazole)-4-acetate; 4-Imidazolone-5-acetate; 4-(beta-Acetylaminoethyl)imidazole; Hydantoin-5-propionate; Imidazole lactate; Ergothioneine; Thiourocanic acid; 4-Oxoglutaramate; Hercynine; Methylimidazole acetaldehyde; Methylimidazoleacetic acid; N-Carbamyl-L-glutamate; Isoglutamine; Formylisoglutamine; Dihydrourocanate; S-(Hercyn-2-yl)-L-cysteine S-oxide; gamma-L-Glutamyl-S-(hercyn-2-yl)-L-cysteine S-oxide

[Modules complete in this genome]
Histidine degradation, histidine => N-formiminoglutamate => glutamate (M00045)

[Related pathways]
Pentose phosphate pathway; Purine metabolism; Alanine, aspartate and glutamate metabolism
